# Campylobacter jejuni CJ677CC526

Carbohydrate-active enzymes of this genome, by CAZy family (locus or protein name [GenBank protein]).
Taxonomy ID: 197
Lineage: cellular organisms; Bacteria; Pseudomonadati; Campylobacterota; Epsilonproteobacteria; Campylobacterales; Campylobacteraceae; Campylobacter
Glycoside Hydrolases (GH) in 3 proteins; GlycosylTransferases (GT) in 24 proteins; Carbohydrate Esterases (CE) in 1 proteins; Carbohydrate-Binding Modules (CBM) in 2 proteins

GH23 (1): RC32_03990 [ALW66041.1]
GH23+CBM50 (1): RC32_02755 [ALW64949.1]
GHnc (1): RC32_07520 [ALW65810.1]
GT2 (5): RC32_05705 [ALW65477.1]; RC32_05740 [ALW65484.1]; RC32_05635 [ALW65464.1]; RC32_07100 [ALW65732.1]; RC32_05670 [ALW65471.1]
GT2+CBM47 (1): RC32_07085 [ALW65731.1]
GT4 (3): RC32_05620 [ALW65461.1]; RC32_05630 [ALW65463.1]; RC32_05640 [ALW65465.1]
GT9 (2): RC32_05660 [ALW65469.1]; RC32_05745 [ALW65485.1]
GT19 (1): RC32_01115 [ALW64640.1]
GT25 (1): RC32_05725 [ALW65481.1]
GT28 (1): RC32_05205 [ALW65381.1]
GT30 (1): RC32_02930 [ALW64983.1]
GT51 (1): RC32_02135 [ALW64831.1]
GT66 (1): RC32_05625 [ALW65462.1]
GT82 (1): RC32_05720 [ALW65480.1]
GT107+GT107 (1): RC32_06935 [ALW65709.1]
GT119 (2): RC32_06410 [ALW65613.1]; RC32_05200 [ALW65380.1]
GTnc (3): RC32_06520 [ALW65632.1]; RC32_07105 [ALW65733.1]; RC32_05730 [ALW65482.1]
CE11 (1): RC32_00055 [ALW64448.1]